One subsystem of Lactobacillus sp. WiKim39 strain WiKim39 (Tjmoutinho/Lactobacillus), a genome-scale metabolic model of Companilactobacillus allii: 40 reactions and 36 genes.
The model file names no subsystems; reactions are grouped by the subsystem or pathway that their identifiers have in BiGG, VMH, KEGG or MetaCyc, so a group may be only a fragment of its pathway.

1. ATP phosphohydrolase (protein-secreting), EC 3.6.1.15, 3.6.1.3, 3.6.1.5
   H2O + ATP → ADP + Phosphate + H+  (cytosol)
   Genes: 1847728_._3_._peg_._235 or 1847728_._3_._peg_._745

2. guanosine-3',5'-bis(diphosphate) 3'-diphosphohydrolase, EC 3.1.7.2
   H2O + Guanosine 3',5'-bis(diphosphate) → PPi + GDP  (cytosol)
   Genes: 1847728_._3_._peg_._1918

3. ATP:AMP phosphotransferase, EC 2.7.4.3
   ATP + AMP + H+ ⇌ 2 ADP  (cytosol)
   Genes: 1847728_._3_._peg_._150

4. Adenine aminohydrolase, EC 3.5.4.2
   H2O + H+ + Adenine ⇌ NH3 + HYXN  (cytosol)
   Genes: 1847728_._3_._peg_._1491

5. IMP:diphosphate phospho-D-ribosyltransferase, EC 2.4.2.8
   PRPP + HYXN → PPi + H+ + IMP  (cytosol)
   Genes: 1847728_._3_._peg_._185

6. IMP:L-aspartate ligase (GDP-forming), EC 6.3.4.4
   GTP + L-Aspartate + IMP → Phosphate + GDP + 2 H+ + Adenylosuccinate  (cytosol)
   Genes: 1847728_._3_._peg_._603

7. N6-(1,2-dicarboxyethyl)AMP AMP-lyase (fumarate-forming), EC 4.3.2.2
   Adenylosuccinate ⇌ AMP + Fumarate  (cytosol)
   Genes: 1847728_._3_._peg_._1199 or 1847728_._3_._peg_._1199

8. 1-(5'-Phosphoribosyl)-5-amino-4-(N-succinocarboxamide)-imidazole AMP-lyase, EC 4.3.2.2
   SAICAR ⇌ H+ + Fumarate + AICAR  (cytosol)
   Genes: 1847728_._3_._peg_._1199 or 1847728_._3_._peg_._1199

9. 10-Formyltetrahydrofolate:5'-phosphoribosyl-5-amino-4-imidazolecarboxamide formyltransferase, EC 2.1.2.3
   10-Formyltetrahydrofolate + AICAR ⇌ Tetrahydrofolate + FAICAR  (cytosol)
   Genes: 1847728_._3_._peg_._1744 and 1847728_._3_._peg_._1744

10. 10-Formyltetrahydrofolate:5'-phosphoribosylglycinamide formyltransferase, EC 2.1.2.2
   10-Formyltetrahydrofolate + GAR ⇌ H+ + Tetrahydrofolate + N-Formyl-GAR  (cytosol)
   Genes: 1847728_._3_._peg_._1743 or 1847728_._3_._peg_._1743

11. 5'-Phosphoribosylformylglycinamide:L-glutamine amido-ligase (ADP-forming), EC 6.3.5.3
   H2O + ATP + L-Glutamine + N-Formyl-GAR → ADP + Phosphate + L-Glutamate + H+ + 5'-Phosphoribosylformylglycinamidine  (cytosol)
   Genes: 1847728_._3_._peg_._1739 and 1847728_._3_._peg_._1740

12. 2-(Formamido)-N1-(5-phosphoribosyl)acetamidine cyclo-ligase (ADP-forming), EC 6.3.3.1
   ATP + 5'-Phosphoribosylformylglycinamidine ⇌ ADP + Phosphate + H+ + AIR  (cytosol)
   Genes: 1847728_._3_._peg_._1742 or 1847728_._3_._peg_._1742

13. IMP 1,2-hydrolase (decyclizing), EC 2.1.2.3, 3.5.4.10
   H2O + IMP ⇌ FAICAR  (cytosol)
   Genes: 1847728_._3_._peg_._1744 and 1847728_._3_._peg_._1744

14. IMP:NAD+ oxidoreductase, EC 1.1.1.205
   H2O + NAD + IMP ⇌ NADH + H+ + XMP  (cytosol)
   Genes: 1847728_._3_._peg_._491

15. 2'-Deoxyguanosine 5'-triphosphate:oxydized-thioredoxin 2'-oxidoreductase, EC 1.17.4.2
   GTP + trdrd → H2O + dGTP + trdox  (cytosol)
   Genes: 1847728_._3_._peg_._1518

16. ATP:deoxyguanosine 5'-phosphotransferase, EC 2.7.1.113
   ATP + Deoxyguanosine ⇌ ADP + H+ + dGMP  (cytosol)
   Genes: (1847728_._3_._peg_._1494 and 1847728_._3_._peg_._1494) or 1847728_._3_._peg_._1494

17. ATP:(d)GMP phosphotransferase, EC 2.7.4.12, 2.7.4.8
   ATP + H+ + dGMP ⇌ ADP + dGDP  (cytosol)
   Genes: 1847728_._3_._peg_._1706 or 1847728_._3_._peg_._1706

18. AMP:diphosphate phospho-D-ribosyltransferase, EC 2.4.2.7, 2.4.2.8
   PRPP + Adenine → PPi + AMP + H+  (cytosol)
   Genes: 1847728_._3_._peg_._1814

19. 5-phosphoribosylamine:diphosphate phospho-alpha-D-ribosyltransferase (glutamate-amidating), EC 2.4.2.14
   H2O + L-Glutamine + PRPP → PPi + L-Glutamate + H+ + 5-Phosphoribosylamine  (cytosol)
   Genes: 1847728_._3_._peg_._1741 or 1847728_._3_._peg_._1436

20. 5-Phospho-D-ribosylamine:glycine ligase (ADP-forming), EC 6.3.4.13
   ATP + Glycine + 5-Phosphoribosylamine → ADP + Phosphate + H+ + GAR  (cytosol)
   Genes: 1847728_._3_._peg_._1745

21. GMP:diphosphate 5-phospho-alpha-D-ribosyltransferase, EC 2.4.2.22, 2.4.2.7, 2.4.2.8
   PRPP + Guanine → PPi + H+ + GMP  (cytosol)
   Genes: 1847728_._3_._peg_._185

22. inosine-5'-phosphate:NADP+ oxidoreductase (aminating), EC 1.6.6.8, 1.7.1.7
   NADPH + 2 H+ + GMP → NADP + NH3 + IMP  (cytosol)
   Genes: 1847728_._3_._peg_._1551

23. ATP:GMP phosphotransferase, EC 2.7.4.8
   ATP + H+ + GMP ⇌ ADP + GDP  (cytosol)
   Genes: 1847728_._3_._peg_._1706 or 1847728_._3_._peg_._1706

24. 1-(5-Phosphoribosyl)-5-amino-4-carboxyimidazole:L-aspartate ligase (ADP-forming), EC 6.3.2.6
   ATP + L-Aspartate + 5'-Phosphoribosyl-4-carboxy-5-aminoimidazole → ADP + Phosphate + H+ + SAICAR  (cytosol)
   Genes: 1847728_._3_._peg_._1737 or 1847728_._3_._peg_._1742

25. ADPribose ribophosphohydrolase, EC 3.6.1.-, 3.6.1.13, 3.6.1.21
   H2O + ADPribose → AMP + 2 H+ + ribose-5-phosphate  (cytosol)
   Genes: 1847728_._3_._peg_._2216

26. ATP:deoxyadenosine 5'-phosphotransferase, EC 2.7.1.76
   ATP + Deoxyadenosine ⇌ ADP + H+ + dAMP  (cytosol)
   Genes: 1847728_._3_._peg_._1494 and 1847728_._3_._peg_._1494

27. ATP:dAMP phosphotransferase, EC 2.7.4.11, 2.7.4.3
   ATP + H+ + dAMP ⇌ ADP + dADP  (cytosol)
   Genes: 1847728_._3_._peg_._150

28. 2'-Deoxyadenosine 5'-diphosphate:oxidized-thioredoxin 2'-oxidoreductase, EC 1.17.4.1
   ADP + trdrd → H2O + dADP + trdox  (cytosol)
   Genes: 1847728_._3_._peg_._629 and 1847728_._3_._peg_._630 and 1847728_._3_._peg_._631

29. ATP:GTP 3'-diphosphotransferase, EC 2.7.6.5
   ATP + GTP ⇌ AMP + 2 H+ + Guanosine 5'-triphosphate,3'-diphosphate  (cytosol)
   Genes: 1847728_._3_._peg_._1918 or (1847728_._3_._peg_._1373 or 1847728_._3_._peg_._1789)

30. ATP:adenosine 5'-phosphotransferase, EC 2.7.1.20, 2.7.1.74
   ATP + Adenosine ⇌ ADP + AMP + H+  (cytosol)
   Genes: 1847728_._3_._peg_._1650

31. 2'-Deoxyguanosine 5'-diphosphate:oxidized-thioredoxin 2'-oxidoreductase, EC 1.17.4.1
   GDP + trdrd → H2O + dGDP + trdox  (cytosol)
   Genes: 1847728_._3_._peg_._629 and 1847728_._3_._peg_._630 and 1847728_._3_._peg_._631

32. ATP:carbamate phosphotransferase, EC 2.7.2.2
   ATP + CO2 + NH3 ⇌ ADP + 2 H+ + Carbamoylphosphate  (cytosol)
   Genes: 1847728_._3_._peg_._1628

33. 5-Hydroxyisourate amidohydrolase, EC 3.5.2.17
   H2O + 5-Hydroxyisourate → H+ + 5-Hydroxy-2-oxo-4-ureido-2,5-dihydro-1H-imidazole-5-carboxylate  (cytosol)
   Genes: 1847728_._3_._peg_._2172

34. rxn04457
   5-Hydroxy-2-oxo-4-ureido-2,5-dihydro-1H-imidazole-5-carboxylate → CO2 + (R)-Allantoin  (cytosol)

35. Guanine aminohydrolase, EC 3.5.4.3
   H2O + H+ + Guanine → NH3 + XAN  (cytosol)
   Genes: (1847728_._3_._peg_._2147 or 1847728_._3_._peg_._870) or 1847728_._3_._peg_._1489

36. XMP:pyrophosphate phosphoribosyltransferase, EC 2.4.2.22, 2.4.2.8
   PRPP + XAN → PPi + H+ + XMP  (cytosol)
   Genes: 1847728_._3_._peg_._185 or 1847728_._3_._peg_._1197

37. Deoxyadenosine aminohydrolase, EC 3.5.4.4
   H2O + H+ + Deoxyadenosine → NH3 + Deoxyinosine  (cytosol)
   Genes: 1847728_._3_._peg_._1489

38. Adenosine aminohydrolase, EC 3.5.4.4
   H2O + H+ + Adenosine → NH3 + Inosine  (cytosol)
   Genes: 1847728_._3_._peg_._1489

39. 2'-Deoxyadenosine 5'-triphosphate:oxydized-thioredoxin 2'-oxidoreductase, EC 1.17.4.2
   ATP + trdrd → H2O + dATP + trdox  (cytosol)
   Genes: 1847728_._3_._peg_._1518

40. ATP:GDP phosphotransferase, EC 2.7.4.6
   ATP + GDP → ADP + GTP  (cytosol)

Genes: 1847728_._3_._peg_._185, 1847728_._3_._peg_._235, 1847728_._3_._peg_._745, 1847728_._3_._peg_._1199, 1847728_._3_._peg_._1918, 1847728_._3_._peg_._1551, 1847728_._3_._peg_._150, 1847728_._3_._peg_._1491, 1847728_._3_._peg_._1518, 1847728_._3_._peg_._1494, 1847728_._3_._peg_._1814, 1847728_._3_._peg_._1741, 1847728_._3_._peg_._1436, 1847728_._3_._peg_._603, 1847728_._3_._peg_._1706, 1847728_._3_._peg_._1737, 1847728_._3_._peg_._1742, 1847728_._3_._peg_._1197, 1847728_._3_._peg_._1744, 1847728_._3_._peg_._2216, 1847728_._3_._peg_._1745, 1847728_._3_._peg_._629, 1847728_._3_._peg_._630, 1847728_._3_._peg_._631, 1847728_._3_._peg_._1373, 1847728_._3_._peg_._1789, 1847728_._3_._peg_._491, 1847728_._3_._peg_._1739, 1847728_._3_._peg_._1740, 1847728_._3_._peg_._1650, 1847728_._3_._peg_._1628, 1847728_._3_._peg_._2172, 1847728_._3_._peg_._2147, 1847728_._3_._peg_._870, 1847728_._3_._peg_._1489, 1847728_._3_._peg_._1743

Subsystem: Purine metabolism